Organism: Mongoliitalea lutea. Proteins placed by automatic annotation (unreviewed entries).

Sub-pathway: AMP from IMP
Step 1 of 2: adenylosuccinate synthase (EC 6.3.4.4). Genes: purA (GCM10008106_37390, A0A8J3D4M3)
  IMP + L-aspartate + GTP = N(6)-(1,2-dicarboxyethyl)-AMP + GDP + phosphate + 2 H(+) [RHEA:15753]
Step 2 of 2: adenylosuccinate lyase (EC 4.3.2.2). Genes: GCM10008106_03900 (A0A8J3G434)
  N(6)-(1,2-dicarboxyethyl)-AMP = fumarate + AMP [RHEA:16853]
  (2S)-2-[5-amino-1-(5-phospho-beta-D-ribosyl)imidazole-4-carboxamido]succinate = 5-amino-1-(5-phospho-beta-D-ribosyl)imidazole-4-carboxamide + fumarate [RHEA:23920]

Pathway: AMP biosynthesis via de novo pathway (purine metabolism) in Mongoliitalea lutea.
